Benzoate degradation - Kitasatospora camelliae
KEGG pathway kcm00362
Organism: Kitasatospora camelliae (Prokaryotes > Bacteria > Actinomycetota > Kitasatospora)
Projected from a reference pathway through KEGG orthologs, so not all of it need apply to this organism.
Only part of this genome's gene assignments is listed here.
Class: Metabolism > Xenobiotics biodegradation and metabolism

[Reactions]
- Cyclohexane-1-carboxylate => trans-4-Hydroxycyclohexanecarboxylate. Cyclohexane-1-carboxylate + 2 Reduced ferredoxin + Oxygen + 2 H+ <=> trans-4-Hydroxycyclohexanecarboxylate + 2 Oxidized ferredoxin + H2O (R13327, EC 1.14.15.40). Catalysed by 3-phenylpropionate/trans-cinnamate dioxygenase ferredoxin reductase component: ABWK59_26080.
- 4-Hydroxybenzoyl-CoA => 4-Hydroxybenzoate. 4-Hydroxybenzoyl-CoA + H2O <=> 4-Hydroxybenzoate + CoA (R01301, EC 3.1.2.23). Catalysed by 4-hydroxybenzoyl-CoA thioesterase: ABWK59_05600.
